L-tyrosine biosynthesis in Actinomadura rudentiformis

Class: Amino-acid biosynthesis. Proteins placed by automatic annotation (unreviewed entries).

Sub-pathway: (4-hydroxyphenyl)pyruvate from prephenate (NAD(+) route)
Step 1 of 1: prephenate dehydrogenase (EC 1.3.1.12). Genes: F8566_37130 (A0A6H9YFU6)
  prephenate + NAD(+) = 3-(4-hydroxyphenyl)pyruvate + CO2 + NADH [RHEA:13869]
